Tricarboxylic acid cycle in Lachnellula cervina

Class: Carbohydrate metabolism. Proteins placed by automatic annotation (unreviewed entries).

Sub-pathway: succinate from succinyl-CoA (ligase route)
Step 1 of 1: succinate--CoA ligase (ADP-forming) (EC 6.2.1.5). Genes: tca-9 (LCER1_G003655, A0A7D8UNW7), tca-8 (LCER1_G006108, A0A7D8UYM5)
  succinate + ATP + CoA = succinyl-CoA + ADP + phosphate [RHEA:17661]

Sub-pathway: fumarate from succinate (eukaryal route)
Step 1 of 1: succinate dehydrogenase (EC 1.3.5.1). Genes: sdh1_1 (LCER1_G004943, A0A7D8USM3), sdh1_0 (LCER1_G003133, A0A7D8UTD4), SDH2 (LCER1_G002929, A0A7D8YN42)
  a quinone + succinate = fumarate + a quinol [RHEA:40523]
